Amino acid metabolism > degradation > branched-chain amino acid > isoleucine > 3-hydroxypropionate dehydrogenase
Oryza sativa ssp. indica, MapMan bin assignment (PLAZA 5.0)

Identifier: 4.2.7.7.1
Parent bin: Amino acid metabolism > degradation > branched-chain amino acid > isoleucine

Genes assigned to this bin (1):
- OsR498G0613173500.01
